L-tryptophan degradation via kynurenine pathway in Halopolyspora algeriensis

Class: Amino-acid degradation. Proteins placed by automatic annotation (unreviewed entries).

Sub-pathway: L-kynurenine from L-tryptophan
Step 1 of 2: tryptophan 2,3-dioxygenase (EC 1.13.11.11). Genes: kynA (DFQ14_106197, A0A368VTD5)
  L-tryptophan + O2 = N-formyl-L-kynurenine [RHEA:24536]
